Pathway: DNA replication - Liolophura japonica (common chiton)
KEGG pathway ljp03030
Organism: Liolophura japonica (common chiton) (Eukaryotes > Animals > other Protostomes > Mollusks)
Genes are placed on KEGG's reference pathway by orthology. The organism may not use every step.
Only part of this genome's gene assignments is listed here.
Class: Genetic Information Processing > Replication and repair

A complex network of interacting proteins and enzymes is required for DNA replication. Generally, DNA replication follows a multistep enzymatic pathway. At the DNA replication fork, a DNA helicase (DnaB or MCM complex) precedes the DNA synthetic machinery and unwinds the duplex parental DNA in cooperation with the SSB or RPA. On the leading strand, replication occurs continuously in a 5 to 3 direction, whereas on the lagging strand, DNA replication occurs discontinuously by synthesis and joining of short Okazaki fragments. In prokaryotes, the leading strand replication apparatus consists of a DNA polymerase (pol III core), a sliding clamp (beta), and a clamp loader (gamma delta complex). The DNA primase (DnaG) is needed to form RNA primers. Normally, during replication of the lagging-strand DNA template, an RNA primer is removed either by an RNase H or by the 5 to 3 exonuclease activity of DNA pol I, and the DNA ligase joins the Okazaki fragments. In eukaryotes, three DNA polymerases (alpha, delta, and epsilon) have been identified. DNA primase forms a permanent complex with DNA polymerase alpha. PCNA and RFC function as a clamp and a clamp loader. FEN 1 and RNase H1 remove the RNA from the Okazaki fragments and DNA ligase I joins the DNA.

## Genes
135468527: DNA replication licensing factor MCM5 [K02209; EC 5.6.2.3]
135479480: DNA replication licensing factor MCM7 [K02210; EC 5.6.2.3]
135466058: DNA replication licensing factor MCM4 [K02212; EC 5.6.2.3]
135479882: DNA polymerase alpha subunit A [K02320; EC 2.7.7.7]
135468423: DNA polymerase alpha subunit B [K02321]
135465465: DNA polymerase epsilon subunit 1 [K02324; EC 2.7.7.7]
135481890: DNA polymerase epsilon subunit 2 [K02325; EC 2.7.7.7]
135480339: DNA polymerase epsilon subunit 3 [K02326; EC 2.7.7.7]
135467625: DNA polymerase delta subunit 1 [K02327; EC 2.7.7.7]
135478581: DNA polymerase delta subunit 2 [K02328]
135479084: DNA replication licensing factor MCM2 [K02540; EC 5.6.2.3]
135463586: DNA replication licensing factor MCM3 [K02541; EC 5.6.2.3]
135475905: DNA replication licensing factor MCM6 [K02542; EC 5.6.2.3]
135464779: DNA primase small subunit [K02684; EC 2.7.7.102]
135468841: single-strand DNA-binding protein [K03111]
135480380: ribonuclease HI [K03469; EC 3.1.26.4]
135479328: DNA polymerase delta subunit 3 [K03504]
135476807: DNA polymerase delta subunit 4 [K03505]
135471239: DNA polymerase epsilon subunit 4 [K03506; EC 2.7.7.7]
135465680: flap endonuclease 1-like [K04799; EC 3.1.-.-]
135472185: proliferating cell nuclear antigen [K04802]
135476514: replication factor A1 [K07466]
135472595: replication factor A2 [K10739]
135477638: replication factor A3 [K10740]
135477110: DNA replication ATP-dependent helicase/nuclease Dna2 [K10742; EC 5.6.2.3, 3.1.-.-]
135466158: ribonuclease H2 subunit A [K10743; EC 3.1.26.4]
135479451: ribonuclease H2 subunit B [K10744]
135476412: DNA ligase 1 [K10747; EC 6.5.1.1, 6.5.1.6, 6.5.1.7]
135463383: replication factor C subunit 1 [K10754]
135476533: replication factor C subunit 2-like [K10755]
